A KEGG organism pathway
Organism: Peribacillus muralis (Prokaryotes > Bacteria > Bacilli > Peribacillus)
Derived from the reference map by orthology, which does not show that the pathway is active here.

Reaction sequence 1:
Step 1: 5-(2-Hydroxyethyl)-4-methylthiazole => 4-Methyl-5-(2-phosphooxyethyl)thiazole. ATP + 5-(2-Hydroxyethyl)-4-methylthiazole <=> ADP + 4-Methyl-5-(2-phosphooxyethyl)thiazole (R04448, EC 2.7.1.50). Catalysed by hydroxyethylthiazole kinase: ABE28_006605.
Step 2: New starting compound: 4-Amino-5-hydroxymethyl-2-methylpyrimidine => 4-Amino-2-methyl-5-(phosphooxymethyl)pyrimidine. ATP + 4-Amino-5-hydroxymethyl-2-methylpyrimidine <=> ADP + 4-Amino-2-methyl-5-(phosphooxymethyl)pyrimidine (R03471, EC 2.7.1.49). Catalysed by hydroxymethylpyrimidine/phosphomethylpyrimidine kinase: ABE28_006610.
Step 3: 4-Amino-2-methyl-5-(phosphooxymethyl)pyrimidine => 4-Amino-5-hydroxymethyl-2-methylpyrimidine diphosphate. ATP + 4-Amino-2-methyl-5-(phosphooxymethyl)pyrimidine <=> ADP + 4-Amino-5-hydroxymethyl-2-methylpyrimidine diphosphate (R04509, EC 2.7.4.7). Catalysed by hydroxymethylpyrimidine/phosphomethylpyrimidine kinase: ABE28_006610.
Step 4: 4-Amino-5-hydroxymethyl-2-methylpyrimidine diphosphate + 4-Methyl-5-(2-phosphooxyethyl)thiazole => Thiamin monophosphate. 4-Amino-5-hydroxymethyl-2-methylpyrimidine diphosphate + 4-Methyl-5-(2-phosphooxyethyl)thiazole <=> Diphosphate + Thiamin monophosphate (R03223, EC 2.5.1.3). Catalysed by thiamine-phosphate pyrophosphorylase: ABE28_006600.

Reaction sequence 2 (genes listed for only part of it):
Step 1: Sulfur-carrier protein => Adenylyl-[sulfur-carrier protein]. Sulfur-carrier protein + ATP <=> Adenylyl-[sulfur-carrier protein] + Diphosphate (R07459, EC 2.7.7.73). Catalysed by sulfur carrier protein ThiS adenylyltransferase: ABE28_010685.
Step 2: Adenylyl-[sulfur-carrier protein] => Thiocarboxy-[sulfur-carrier protein]. [Enzyme]-S-sulfanylcysteine + Adenylyl-[sulfur-carrier protein] + Reduced acceptor <=> AMP + Thiocarboxy-[sulfur-carrier protein] + [Enzyme]-cysteine + Acceptor (R07461, EC 2.8.1.4). Catalysed by tRNA uracil 4-sulfurtransferase: ABE28_017225.
Step 3: New starting compound: Glycine => Iminoglycine. Glycine + Oxygen <=> Iminoglycine + Hydrogen peroxide (R07463, EC 1.4.3.19). Catalysed by glycine oxidase: ABE28_010670.
Step 4: 1-Deoxy-D-xylulose 5-phosphate + Iminoglycine + Thiocarboxy-[sulfur-carrier protein] => 2-[(2R,5Z)-2-Carboxy-4-methylthiazol-5(2H)-ylidene]ethyl phosphate. 1-Deoxy-D-xylulose 5-phosphate + Iminoglycine + Thiocarboxy-[sulfur-carrier protein] <=> 2-[(2R,5Z)-2-Carboxy-4-methylthiazol-5(2H)-ylidene]ethyl phosphate + Sulfur-carrier protein + 2 H2O (R10247, EC 2.8.1.10). Catalysed by thiazole synthase: ABE28_010680.
Step 5: 2-[(2R,5Z)-2-Carboxy-4-methylthiazol-5(2H)-ylidene]ethyl phosphate <=> 2-(2-Carboxy-4-methylthiazol-5-yl)ethyl phosphate (R09977, EC 5.3.99.10). Catalysed by thiazole tautomerase (transcriptional regulator TenI): ABE28_010665.
Step 6: New starting compound: Aminoimidazole ribotide => 4-Amino-2-methyl-5-(phosphooxymethyl)pyrimidine. Aminoimidazole ribotide + S-Adenosyl-L-methionine <=> 4-Amino-2-methyl-5-(phosphooxymethyl)pyrimidine + 5'-Deoxyadenosine + L-Methionine + Formate + CO (R03472, EC 4.1.99.17). Catalysed by phosphomethylpyrimidine synthase: ABE28_003810.
Step 7: 4-Amino-2-methyl-5-(phosphooxymethyl)pyrimidine => 4-Amino-5-hydroxymethyl-2-methylpyrimidine diphosphate. Reaction R04509 (ABE28_006610), as in step 3 of reaction sequence 1.
Step 8: 4-Amino-5-hydroxymethyl-2-methylpyrimidine diphosphate + 2-(2-Carboxy-4-methylthiazol-5-yl)ethyl phosphate => Thiamin monophosphate. 4-Amino-5-hydroxymethyl-2-methylpyrimidine diphosphate + 2-(2-Carboxy-4-methylthiazol-5-yl)ethyl phosphate <=> Thiamin monophosphate + Diphosphate + CO2 (R10712, EC 2.5.1.3). Catalysed by thiamine-phosphate pyrophosphorylase: ABE28_006600.
Step 9: Thiamin monophosphate => Thiamin diphosphate. Reaction R00617. No gene is listed for this step.

Further reactions:
  Thiamin monophosphate => Thiamine. Thiamin monophosphate + H2O <=> Thiamine + Orthophosphate (R02135, EC 3.1.3.1, 3.1.3.100). Catalysed by alkaline phosphatase: ABE28_021165, ABE28_022600; ribosome biogenesis GTPase / thiamine phosphate phosphatase: ABE28_007725.
  Thiamine => Thiamin diphosphate. ATP + Thiamine <=> AMP + Thiamin diphosphate (R00619, EC 2.7.6.2). Catalysed by thiamine pyrophosphokinase: ABE28_007735.
  Thiamin diphosphate => Thiamin monophosphate. Thiamin diphosphate + H2O <=> Thiamin monophosphate + Orthophosphate (R00615, EC 3.6.1.-). Catalysed by ribosome biogenesis GTPase / thiamine phosphate phosphatase: ABE28_007725.
  Thiamin diphosphate => Thiamin triphosphate. Thiamin diphosphate + ADP <=> Thiamin triphosphate + AMP (R11319, EC 2.7.4.3). Catalysed by adenylate kinase: ABE28_000690.
  Thiamine => 4-Amino-5-hydroxymethyl-2-methylpyrimidine + 5-(2-Hydroxyethyl)-4-methylthiazole. Thiamine + H2O <=> 4-Amino-5-hydroxymethyl-2-methylpyrimidine + 5-(2-Hydroxyethyl)-4-methylthiazole + H+ (R02133, EC 3.5.99.2). Catalysed by thiaminase (transcriptional activator TenA): ABE28_010645, ABE28_006620.
  4-Amino-5-aminomethyl-2-methylpyrimidine => 4-Amino-5-hydroxymethyl-2-methylpyrimidine. 4-Amino-5-aminomethyl-2-methylpyrimidine + H2O <=> 4-Amino-5-hydroxymethyl-2-methylpyrimidine + Ammonia (R09993, EC 3.5.99.2). Catalysed by thiaminase (transcriptional activator TenA): ABE28_010645, ABE28_006620.
  D-Glyceraldehyde 3-phosphate + Pyruvate => 1-Deoxy-D-xylulose 5-phosphate. Pyruvate + D-Glyceraldehyde 3-phosphate <=> 1-Deoxy-D-xylulose 5-phosphate + CO2 (R05636, EC 2.2.1.7). Catalysed by 1-deoxy-D-xylulose-5-phosphate synthase: ABE28_014925.
  [Enzyme]-cysteine + L-Cysteine => [Enzyme]-S-sulfanylcysteine. [Enzyme]-cysteine + L-Cysteine <=> [Enzyme]-S-sulfanylcysteine + L-Alanine (R07460, EC 2.8.1.7). Catalysed by cysteine desulfurase: ABE28_016285, ABE28_015790, ABE28_017230.

The pathway described above: Thiamine metabolism - Peribacillus muralis
KEGG pathway bmur00730
Class: Metabolism > Metabolism of cofactors and vitamins

Modules complete in this genome:
  Thiamine salvage pathway, HMP/HET => TMP (M00899)
